Pyridoxal 5'-phosphate biosynthesis in Acidipila rosea

Class: Cofactor biosynthesis. Proteins placed by automatic annotation (unreviewed entries).

Member: pyridoxal 5'-phosphate synthase (glutamine hydrolyzing) (EC 4.3.3.6). Genes: pdxS (C7378_0366, A0A4R1LEV8)
  aldehydo-D-ribose 5-phosphate + D-glyceraldehyde 3-phosphate + L-glutamine = pyridoxal 5'-phosphate + L-glutamate + phosphate + 3 H2O + H(+) [RHEA:31507]
Member: pyridoxal 5'-phosphate synthase (glutamine hydrolyzing) (EC 4.3.3.6); glutaminase (EC 3.5.1.2). Genes: pdxT (C7378_0365, A0A4R1LAP4)
  aldehydo-D-ribose 5-phosphate + D-glyceraldehyde 3-phosphate + L-glutamine = pyridoxal 5'-phosphate + L-glutamate + phosphate + 3 H2O + H(+) [RHEA:31507]
  L-glutamine + H2O = L-glutamate + NH4(+) [RHEA:15889]
